FAD biosynthesis in Palleronia pelagia

Class: Cofactor biosynthesis. Proteins placed by automatic annotation (unreviewed entries).

Sub-pathway: FAD from FMN
Step 1 of 1: FAD synthase (EC 2.7.7.2); riboflavin kinase (EC 2.7.1.26). Genes: SAMN04488011_107144 (A0A1H8K904)
  FMN + ATP + H(+) = FAD + diphosphate [RHEA:17237]
  riboflavin + ATP = FMN + ADP + H(+) [RHEA:14357]
